# Biosynthesis of various plant secondary metabolites - Gallibacterium salpingitidis
KEGG pathway gss00999
Organism: Gallibacterium salpingitidis (Prokaryotes > Bacteria > other Gammaproteobacteria > Gallibacterium)
The steps and any description are KEGG's general ones. This genome's genes are matched to them by orthology.
Class: Metabolism > Biosynthesis of other secondary metabolites

[Reactions]
* L-Methionine => S-Adenosyl-L-methionine. Orthophosphate + Diphosphate + S-Adenosyl-L-methionine <=> ATP + L-Methionine + H2O (R00177, EC 2.5.1.6). Catalysed by S-adenosylmethionine synthetase: metK (NYR30_08820).
* 3-Dehydroshikimate => 3,5-Dehydroshikimate. 3-Dehydroshikimate + NADP+ <=> 3,5-Dehydroshikimate + NADPH + H+ (R12885, EC 1.1.1.25). Catalysed by shikimate dehydrogenase: NYR30_12255, aroE (NYR30_12325).
